Pathway: Neuroactive ligand-receptor interaction - Eurypyga helias (sunbittern)
KEGG pathway ehs04080
Organism: Eurypyga helias (sunbittern) (Eukaryotes > Animals > Birds > other Neoaves)
The steps and any description are KEGG's general ones. This genome's genes are matched to them by orthology.
Class: Environmental Information Processing > Signaling molecules and interaction

Interactions and regulation (reference wiring, genes placed by orthology)
Acetylcholine activates CHRM2 group (CHRM2, CHRM3, CHRM4, CHRM5).
L-Adrenaline/L-Noradrenaline activates ADRA1A group (ADRA1A, ADRA1B, ADRA2A, ADRA2C, ADRB2, 104505305 [ADRA1D]).
Dopamine activates DRD1 group (DRD1, DRD2, DRD3, DRD5, 104503873 [DRD5], 104513748 [DRD5]).
GHRL activates GHSR/104513964 [GHSR].
F2 group (F2, PLG, 104513441 [PRSS1_2_3], 104503500 [PLG], 104508972 [CTSG]) activates F2R group (F2R, F2RL1, F2RL2, F2RL3).
UTS2/UTS2B activates UTS2R/104512586 [UTS2R]/104513270 [UTS2R].
Anandamide/2-Arachidonoylglycerol activates CNR1/CNR2.
2-Acetyl-1-alkyl-sn-glycero-3-phosphocholine activates PTAFR.
ADM/IAPP/104515521 [CALC] activates CALCRL.
CRH/UCN3 activates 104512215 [CRHR1].
Calcitonin activates CALCRL.
104514216 [LYPD6] activates CHRNA1 group (CHRNA1, CHRNA2, CHRNA3, CHRNA4, CHRNA5, CHRNA6, CHRNA9, CHRNB3, CHRNB4, CHRND, 104509118 [CHRNA7], 104515283 [CHRNA7], 104506697 [CHRNG]).
N-Acetylaspartylglutamate activates GRIN1 group (GRIN1, GRIN2A, GRIN2B, GRIN2C, 104517204 [GRIN3A]).
4-Aminobutanoate activates GABRA6 group (GABRA6, GABRD, GABRG1, GABRG2, GABRP, GABRR1, GABRR3, 104504258 [GABRA], 104504676 [GABRA], 104511474 [GABRA], 104512885 [GABRA], 104502794 [GABRB], 104504190 [GABRB], 104508117 [GABRB], 104513293 [GABRE], 104505036 [GABRG], 104505912 [GABRP], 104507278 [GABRR], 104513162 [GABRQ]).
Acetylcholine activates CHRNA1 group.
Serotonin activates HTR1E group (HTR1E, HTR1D, HTR1F, HTR1B, HTR2A, HTR2C, HTR4, HTR5A, HTR6, 104505466 [HTR2], 104515415 [HTR5], 104505190 [HTR7], 104508137 [HTR7]).
Histamine activates HRH1 group (HRH1, HRH2, HRH3, 104505172 [HRH2], 104503173 [HRH3], 104510063 [HRH3]).
Tyramine/Tryptamine/Octopamine activates 104502834 [TAAR]/104508550 [TAAR].
MLN activates MLNR.
NMU activates NMUR1/NMUR2.
NPVF activates NPFFR1/NPFFR2.
PRLH activates 104506997 [PRLHR]/104507731 [PRLHR]/104514554 [PRLHR].
PMCH activates MCHR1/MCHR2.
GNRH1 activates GNRHR.
TRH activates TRHR/104504166 [TRHR].
GCG activates 104514177 [GCGR].
GCG activates GLP1R/104504151 [GLP2R].
ATP/UTP/ADP activates P2RX1 group (P2RX1, P2RX4, P2RX5, P2RX7, 104510183 [P2RX6]).
L-Glutamate activates GRIA1 group (GRIA1, GRIK3, GRID1, GRIN1, GRIN2A, GRIN2B, GRIN2C, 104504182 [GRIA2], 104514573 [GRIA3], 104510628 [GRIA4], 104515934 [GRIK1], 104517204 [GRIN3A]).
L-Aspartate activates GRIA1 group.
L-Cysteate activates GRIA1 group.
L-Homocysteic acid activates GRIA1 group.
AGT activates AGTR1/AGTR2.
NPY activates NPY1R group (NPY1R, NPY2R, NPY5R, GPR83, 104506268 [NPY2R], 104516414 [NPY4R], 104516781 [NPY6R]).
FSHB/CGA activates FSHR.
CGA activates LHCGR.
TSHB/CGA activates TSHR.
GPHB5 activates TSHR.
Melatonin activates MTNR1A/MTNR1B/104505358 [MTNR1A].
1-Acyl-sn-glycerol 3-phosphate activates LPAR4 group (LPAR4, LPAR1, LPAR2, LPAR3).
Glycine activates GLRA1/GLRA3/GLRB.
beta-Alanine activates GLRA1/GLRA3/GLRB.
Taurine activates GLRA1/GLRA3/GLRB.
N-Arachidonyldopamine activates TRPV1.
GRP activates NMBR/GRPR/BRS3.
KNG1 activates BDKRB1/BDKRB2.
104510764 [C3] activates 104512635 [C3AR1].
Bombesin activates NMBR/GRPR/BRS3.
PENK activates OPRK1/OPRL1/104504839 [OPRM1].
Morphine activates OPRK1/OPRL1/104504839 [OPRM1].
Endomorphin-1/Endomorphin-2 activates OPRK1/OPRL1/104504839 [OPRM1].
Sphingosine 1-phosphate/Sphinganine 1-phosphate activates S1PR1 group (S1PR1, S1PR3, S1PR2, S1PR4).
Leukotriene B4 activates 104510282 [LTB4R1].
104504395 [VIP] activates VIPR1 group (VIPR1, VIPR2, 104502717 [VIPR1], 104511521 [VIPR1]).
N-Oleoyldopamine activates TRPV1.
Anandamide activates TRPV1.
Porphyrin activates TSPO/TSPO2.
Palmitoylethanolamide activates TRPV1.
104505762 [OXT] activates OXTR.
SST/CORT activates SSTR1 group (SSTR1, SSTR2, SSTR3, SSTR4, SSTR5).
Prostaglandin F2alpha activates 104511465 [PTGFR].
Thromboxane A2 activates 104512782 [TBXA2R].
AGT activates 104505821 [MAS1].
104515645 [RLN3]/104505727 [INSL5] activates RXFP1/RXFP3/104507427 [RXFP2].
L-Glutamate/L-Aspartate/L-Cysteate activates GRM1 group (GRM1, GRM2, GRM3, GRM7, 104514000 [GRM4]).
Cortisol activates NR3C1.
Triiodothyronine/Thyroxine activates 104514570 [THRB].
EDN1/EDN2 activates EDNRA.
GAL activates GALR2/104505025 [GALR2]/104505206 [GALR3].
Adenosine activates ADORA1 group (ADORA1, ADORA2A, ADORA2B, ADORA3).
ATP/UTP/ADP activates P2RY1 group (P2RY1, P2RY6, LPAR6, P2RY10, LPAR4, P2RY14, P2RY8, P2RY13, 104507609 [P2RY2], 104510520 [P2RY1], 104509555 [P2RY4], 104515481 [LPAR6], 104509605 [P2RY10], 104503043 [CXCR8], 104505384 [CXCR8], 104507682 [CXCR8]).
Leukotriene C4/Leukotriene D4/Leukotriene E4 activates CYSLTR1/CYSLTR2.
PRL activates PRLR.
Progesterone activates 104512847 [PGRMC1_2].
Progesterone activates PAQR9.
Progesterone activates the complex of 104512847 [PGRMC1_2] + TMEM97.

Genes
CHRM2 (104515306): muscarinic acetylcholine receptor M2 [K04130]
CHRM3 (104517052): muscarinic acetylcholine receptor M3 [K04131]
CHRM4 (104516753): muscarinic acetylcholine receptor M4 isoform X1 [K04132]
CHRM5 (104505351): muscarinic acetylcholine receptor M5 [K04133]
ADRA1A (104511722): alpha-1A adrenergic receptor [K04135]
ADRA1B (104504672): alpha-1B adrenergic receptor [K04136]
104505305: alpha-1D adrenergic receptor-like [K04137]
ADRA2A (104502699): alpha-2A adrenergic receptor [K04138]
ADRA2C (104505043): alpha-2C adrenergic receptor [K04140]
ADRB2 (104509344): beta-2 adrenergic receptor [K04142]
DRD1 (104505407): D(1A) dopamine receptor [K04144]
DRD2 (104502756): D(2) dopamine receptor isoform X1 [K04145]
DRD3 (104517208): D(3) dopamine receptor [K04146]
DRD5 (104503507): D(1B) dopamine receptor [K05840]
104503873: D(1C) dopamine receptor-like [K05840]
104513748: D(1) dopamine receptor-like [K05840]
HRH1 (104508636): histamine H1 receptor [K04149]
HRH2 (104505130): histamine H2 receptor [K04150]
104505172: histamine H2 receptor-like [K04150]
104503173: histamine H3 receptor-like [K04151]
HRH3 (104503437): histamine H3 receptor [K04151]
104510063: LOW QUALITY PROTEIN: histamine H3 receptor-like [K04151]
HTR1E (104502436): 5-hydroxytryptamine receptor 1E [K04153]
HTR1D (104502800): 5-hydroxytryptamine receptor 1D [K04153]
HTR1F (104506601): 5-hydroxytryptamine receptor 1F [K04153]
HTR1B (104509638): 5-hydroxytryptamine receptor 1B [K04153]
104505466: 5-hydroxytryptamine receptor 2B-like [K04157]
HTR2A (104512563): 5-hydroxytryptamine receptor 2A [K04157]
HTR2C (104514218): 5-hydroxytryptamine receptor 2C isoform X1 [K04157]
HTR4 (104508963): 5-hydroxytryptamine receptor 4 [K04160]
HTR5A (104514748): 5-hydroxytryptamine receptor 5A [K04161]
104515415: 5-hydroxytryptamine receptor 5A-like [K04161]
HTR6 (104514714): 5-hydroxytryptamine receptor 6 [K04162]
104505190: 5-hydroxytryptamine receptor 7 [K04163]
104508137: 5-hydroxytryptamine receptor 7-like [K04163]
104502834: trace amine-associated receptor 1-like [K05051]
104508550: LOW QUALITY PROTEIN: trace amine-associated receptor 5-like [K05051]
AGT (104508022): angiotensinogen [K09821]
AGTR1 (104514126): type-1 angiotensin II receptor [K04166]
AGTR2 (104510678): type-2 angiotensin II receptor [K04167]
GRP (104508591): gastrin-releasing peptide [K05224]
NMBR (104504285): neuromedin-B receptor [K04168]
GRPR (104511479): gastrin-releasing peptide receptor [K04169]
BRS3 (104502493): bombesin receptor subtype-3 [K04170]
KNG1 (104511925): kininogen-1 [K03898]
BDKRB1 (104516894): B1 bradykinin receptor [K03915]
BDKRB2 (104516893): B2 bradykinin receptor [K03916]
104510764: LOW QUALITY PROTEIN: venom factor-like [K03990]
104512635: C3a anaphylatoxin chemotactic receptor-like [K04009]
C5 (104502887): complement C5 [K03994]
CCK (104509156): cholecystokinin [K05226]
EDN1 (104508234): endothelin-1 [K16366]
EDN2 (104503485): endothelin-2 [K16367]
EDNRA (104508101): endothelin-1 receptor isoform X1 [K04197]
104504387: endothelin
104506357: endothelin
GAL (104514996): galanin peptides [K05244]
104505025: galanin receptor type 2-like [K04231]
GALR2 (104513332): galanin receptor type 2 [K04231]
104505206: galanin receptor type 2-like [K04232]
GHRL (104516551): appetite-regulating hormone [K05254]
GHSR (104513114): growth hormone secretagogue receptor type 1 [K04284]
104513964: LOW QUALITY PROTEIN: growth hormone secretagogue receptor type 1-like [K04284]
MC2R (104507870): LOW QUALITY PROTEIN: adrenocorticotropic hormone receptor [K04200]
MC3R (104512308): melanocortin receptor 3 [K04201]
MC4R (104505081): melanocortin receptor 4 [K04202]
MC5R (104507869): melanocortin receptor 5 [K04203]
MLN (104508575): promotilin [K05265]
MLNR (104506494): LOW QUALITY PROTEIN: motilin receptor [K05266]
NMU (104504373): neuromedin-U [K05249]
NMUR1 (104512565): LOW QUALITY PROTEIN: neuromedin-U receptor 1 [K05052]
NMUR2 (104508777): neuromedin-U receptor 2 [K05053]
NPVF (104517262): pro-FMRFamide-related neuropeptide VF [K25692]
NPFFR1 (104503491): neuropeptide FF receptor 1 [K04240]
NPFFR2 (104502628): neuropeptide FF receptor 2 [K08375]
NPSR1 (104512283): neuropeptide S receptor [K08376]
NPY (104512526): pro-neuropeptide Y [K05232]
NPY1R (104502433): neuropeptide Y receptor type 1 [K04204]
NPY2R (104504240): neuropeptide Y receptor type 2 [K04205]
104506268: neuropeptide Y receptor type 2-like [K04205]
104516414: neuropeptide Y receptor type 4-like [K04206]
NPY5R (104515923): neuropeptide Y receptor type 5 [K04207]
104516781: neuropeptide Y receptor type 6-like [K04208]
GPR83 (104514894): probable G-protein coupled receptor 83 [K04210]
NPBWR1 (104510612): neuropeptides B/W receptor type 1 [K05268]
NPBWR2 (104513651): neuropeptides B/W receptor type 2 [K08377]
NTS (104510481): neurotensin/neuromedin N [K05235]
PENK (104505234): proenkephalin-A [K18832]
OPRK1 (104513194): kappa-type opioid receptor [K04214]
104504839: mu-type opioid receptor [K04215]
OPRL1 (104513650): nociceptin receptor [K04216]
OGFRL1 (104510467): opioid growth factor receptor-like protein 1 [K27951]
OGFR (104513862): opioid growth factor receptor [K27951]
QRFPR (104509152): pyroglutamylated RFamide peptide receptor [K08378]
104503901: orexin receptor type 2-like [K04239]
104505762: neurophysin 1-like [K05243]
OXTR (104510759): oxytocin receptor [K04229]
SST (104515130): somatostatin [K05237]
CORT (104506390): cortistatin [K05238]
SSTR1 (104503852): somatostatin receptor type 1 [K04217]
SSTR2 (104507014): somatostatin receptor type 2 [K04218]
SSTR3 (104505421): somatostatin receptor type 3 [K04219]
SSTR4 (104505496): somatostatin receptor type 4 [K04220]
SSTR5 (104514534): somatostatin receptor type 5 [K04221]
104514030: substance-P receptor-like [K04222]
TACR2 (104515746): substance-K receptor [K04223]
104508172: neuromedin-K receptor-like [K04224]
UTS2 (104504671): urotensin-2 [K05248]
UTS2B (104510056): urotensin-2B [K24267]
104512586: urotensin-2 receptor-like [K04241]
104513270: LOW QUALITY PROTEIN: urotensin-2 receptor-like [K04241]
UTS2R (104516306): urotensin-2 receptor [K04241]
AVPR1B (104514385): vasopressin V1b receptor [K04227]
104517322: [Arg8]-vasotocin receptor-like [K04228]
F2 (104510680): prothrombin [K01313; EC 3.4.21.5]
104508972: LOW QUALITY PROTEIN: cathepsin G-like [K01319; EC 3.4.21.20]
GZMA (104503492): granzyme
104503500: plasminogen-like [K01315; EC 3.4.21.7]
PLG (104517251): plasminogen [K01315; EC 3.4.21.7]
104513441: cationic trypsin-like [K01312; EC 3.4.21.4]
F2R (104514289): proteinase-activated receptor 1 [K03914]
F2RL1 (104506857): proteinase-activated receptor 2 [K04234]
F2RL2 (104515566): proteinase-activated receptor 3 [K04235]
F2RL3 (104515288): proteinase-activated receptor 4 [K04236]
PRLH (104507991): prolactin-releasing peptide [K05269]
104506997: prolactin-releasing peptide receptor-like [K04314]
104507731: prolactin-releasing peptide receptor-like [K04314]
104514554: prolactin-releasing peptide receptor-like [K04314]
PMCH (104515836): pro-MCH [K05229]
MCHR1 (104509997): melanin-concentrating hormone receptor 1 [K04320]
MCHR2 (104514023): LOW QUALITY PROTEIN: melanin-concentrating hormone receptor 2 [K05054]
FSHB (104502431): follitropin subunit beta [K05250]
CGA (104510117): glycoprotein hormones alpha chain [K08522]
FSHR (104511054): follicle-stimulating hormone receptor [K04247]
LHCGR (104506844): lutropin-choriogonadotropic hormone receptor [K04248]
TSHB (104512265): thyrotropin subunit beta [K05251]
GPHB5 (104510779): glycoprotein hormone beta-5 [K25484]
TSHR (104508827): thyrotropin receptor [K04249]
104511465: LOW QUALITY PROTEIN: prostaglandin F2-alpha receptor-like [K04262]
104512782: LOW QUALITY PROTEIN: thromboxane A2 receptor-like [K04264]
ADORA1 (104514468): LOW QUALITY PROTEIN: adenosine receptor A1 [K04265]
ADORA2A (104505125): adenosine receptor A2a [K04266]
ADORA2B (104509249): adenosine receptor A2b [K04267]
ADORA3 (104504860): adenosine receptor A3 [K04268]
104507609: P2Y purinoceptor 2-like [K04269]
P2RY1 (104505349): P2Y purinoceptor 1 [K04270]
104510520: P2Y purinoceptor 1-like [K04270]
104509555: P2Y purinoceptor 4-like [K04271]
P2RY6 (104515184): P2Y purinoceptor 6 [K04272]
LPAR6 (104512354): lysophosphatidic acid receptor 6 [K04273]
104515481: lysophosphatidic acid receptor 6-like [K04273]
104509605: putative P2Y purinoceptor 10 [K04274]
P2RY10 (104509613): LOW QUALITY PROTEIN: putative P2Y purinoceptor 10 [K04274]
P2RY14 (104511565): P2Y purinoceptor 14 [K04299]
P2RY8 (104507818): P2Y purinoceptor 8 [K08386]
P2RY13 (104509298): LOW QUALITY PROTEIN: P2Y purinoceptor 13 [K08388]
104503043: G-protein coupled receptor 35-like [K04276]
104505384: G-protein coupled receptor 35-like [K04276]
104507682: G-protein coupled receptor 35-like [K04276]
CNR1 (104505672): cannabinoid receptor 1 isoform X1 [K04277]
CNR2 (104503168): cannabinoid receptor 2 [K04278]
PTAFR (104515827): platelet-activating factor receptor [K04279]
GNRH1 (104512754): progonadoliberin-1 [K05252]
GNRHR (104508031): gonadotropin-releasing hormone receptor [K04280]
TRH (104507809): thyrotropin releasing hormone [K05253]
TRHR (104503107): thyrotropin-releasing hormone receptor [K04282]
104504166: thyrotropin-releasing hormone receptor-like [K04282]
104505358: melatonin receptor type 1C-like [K04285]
MTNR1A (104509108): melatonin receptor type 1A [K04285]
MTNR1B (104511074): melatonin receptor type 1B [K04286]
LPAR1 (104514174): lysophosphatidic acid receptor 1 [K04289]
LPAR2 (104513990): lysophosphatidic acid receptor 2 [K04291]
LPAR3 (104512576): lysophosphatidic acid receptor 3 [K04294]
LPAR4 (104509591): lysophosphatidic acid receptor 4 isoform X1 [K04275]
S1PR1 (104514847): sphingosine 1-phosphate receptor 1 [K04288]
S1PR2 (104508666): sphingosine 1-phosphate receptor 2 [K04292]
S1PR3 (104511252): sphingosine 1-phosphate receptor 3 [K04290]
S1PR4 (104508971): sphingosine 1-phosphate receptor 4 [K04293]
104510282: leukotriene B4 receptor 1-like [K04296]
104505821: proto-oncogene Mas-like [K04303]
104515645: relaxin-3-like [K22000]
104505727: insulin-like peptide INSL5 [K22001]
RXFP1 (104507775): relaxin receptor 1 [K04306]
104507427: LOW QUALITY PROTEIN: relaxin receptor 1-like [K04307]
RXFP3 (104511450): LOW QUALITY PROTEIN: relaxin-3 receptor 1 [K08397]
CYSLTR1 (104505797): cysteinyl leukotriene receptor 1 [K04322]
CYSLTR2 (104516124): cysteinyl leukotriene receptor 2 [K04323]
104515521: calcitonin isoform X1 [K12332]
ADM (104513815): ADM [K12333]
IAPP (104514593): islet amyloid polypeptide [K08039]
CALCRL (104510378): calcitonin gene-related peptide type 1 receptor [K04577]
CRH (104505602): corticoliberin [K05256]
UCN3 (104514842): urocortin-3 [K05257]
104512215: corticotropin-releasing factor receptor 1 isoform X1 [K04578]
GIP (104502914): gastric inhibitory polypeptide [K05258]
GCG (104506065): glucagon [K05259]
104514177: glucagon receptor-like [K04583]
GLP1R (104513205): glucagon-like peptide 1 receptor [K04581]
104504151: glucagon-like peptide 2 receptor [K04582]
GHRHR (104516615): growth hormone-releasing hormone receptor [K04584]
PTH (104502479): parathyroid hormone [K05261]
ADCYAP1R1 (104508748): pituitary adenylate cyclase-activating polypeptide type I receptor [K04587]
SCTR (104509856): secretin receptor [K04588]
104504395: VIP peptides [K05264]
104502717: vasoactive intestinal polypeptide receptor-like [K04589]
104511521: LOW QUALITY PROTEIN: vasoactive intestinal polypeptide receptor 1-like [K04589]
VIPR1 (104516292): vasoactive intestinal polypeptide receptor 1 [K04589]
VIPR2 (104507189): vasoactive intestinal polypeptide receptor 2 [K04590]
GRM1 (104503170): metabotropic glutamate receptor 1 [K04603]
GRM2 (104516443): metabotropic glutamate receptor 2 [K04605]
GRM3 (104510061): metabotropic glutamate receptor 3 isoform X1 [K04606]
104514000: metabotropic glutamate receptor 4 [K04607]
GRM7 (104517301): metabotropic glutamate receptor 7 [K04609]
PAQR9 (104502879): progestin and adipoQ receptor family member 9 [K26170]
GRIN1 (104513640): LOW QUALITY PROTEIN: glutamate receptor ionotropic, NMDA 1 [K05208]
GRIN2A (104507003): glutamate receptor ionotropic, NMDA 2A [K05209]
GRIN2B (104509748): glutamate receptor ionotropic, NMDA 2B [K05210]
GRIN2C (104513075): glutamate receptor ionotropic, NMDA 2C [K05211]
104517204: glutamate receptor ionotropic, NMDA 3A-like [K05213]
GABRA6 (104503866): gamma-aminobutyric acid receptor subunit alpha-6 [K05175]
104504258: gamma-aminobutyric acid receptor subunit alpha-4-like [K05175]
104504676: LOW QUALITY PROTEIN: gamma-aminobutyric acid receptor subunit alpha-5-like [K05175]
104511474: gamma-aminobutyric acid receptor subunit alpha-2 [K05175]
104512885: LOW QUALITY PROTEIN: gamma-aminobutyric acid receptor subunit alpha-1-like [K05175]
104502794: gamma-aminobutyric acid receptor subunit beta-1-like [K05181]
104504190: gamma-aminobutyric acid receptor subunit beta-3 [K05181]
104508117: gamma-aminobutyric acid receptor subunit beta-2 [K05181]
GABRD (104517115): gamma-aminobutyric acid receptor subunit delta [K05184]
104513293: gamma-aminobutyric acid receptor subunit gamma-4 [K05185]
GABRG1 (104502538): gamma-aminobutyric acid receptor subunit gamma-1 [K05186]
104505036: gamma-aminobutyric acid receptor subunit gamma-3-like [K05186]
GABRG2 (104507240): gamma-aminobutyric acid receptor subunit gamma-2 [K05186]
104505912: gamma-aminobutyric acid receptor subunit pi-like [K05189]
GABRP (104513277): gamma-aminobutyric acid receptor subunit pi [K05189]
GABRR1 (104507242): gamma-aminobutyric acid receptor subunit rho-1 isoform X1 [K05190]
104507278: gamma-aminobutyric acid receptor subunit rho-2 [K05190]
GABRR3 (104516845): gamma-aminobutyric acid receptor subunit rho-3 [K05190]
104513162: gamma-aminobutyric acid receptor subunit beta-4 [K05192]
104514216: ly6/PLAUR domain-containing protein 6-like [K25367]
CHRNA1 (104513711): acetylcholine receptor subunit alpha [K04803]
CHRNA2 (104503985): neuronal acetylcholine receptor subunit alpha-2 [K04804]
CHRNA3 (104504524): neuronal acetylcholine receptor subunit alpha-3 [K04805]
CHRNA4 (104510639): neuronal acetylcholine receptor subunit alpha-4 [K04806]
CHRNA5 (104504600): neuronal acetylcholine receptor subunit alpha-5 [K04807]
CHRNA6 (104505031): neuronal acetylcholine receptor subunit alpha-6 [K04808]
104509118: neuronal acetylcholine receptor subunit alpha-7-like [K04809]
104515283: neuronal acetylcholine receptor subunit alpha-7 [K04809]
CHRNA9 (104512557): neuronal acetylcholine receptor subunit alpha-9 isoform X1 [K04810]
CHRNB3 (104504183): neuronal acetylcholine receptor subunit beta-3 [K04814]
CHRNB4 (104508615): neuronal acetylcholine receptor subunit beta-4 [K04815]
CHRND (104514660): LOW QUALITY PROTEIN: acetylcholine receptor subunit delta [K04816]
104506697: LOW QUALITY PROTEIN: acetylcholine receptor subunit gamma-like [K04818]
P2RX1 (104509437): P2X purinoceptor 1 [K05215]
P2RX4 (104513713): P2X purinoceptor 4 [K05218]
P2RX5 (104503943): P2X purinoceptor 5 isoform X1 [K05219]
P2RX7 (104514601): P2X purinoceptor 7 [K05220]
104510183: P2X purinoceptor 6-like [K05221]
GRIA1 (104514004): glutamate receptor 1 isoform X1 [K05197]
104504182: glutamate receptor 2-like [K05198]
104514573: LOW QUALITY PROTEIN: glutamate receptor 3-like [K05199]
104510628: glutamate receptor 4 [K05200]
104515934: glutamate receptor ionotropic, kainate 1 [K05201]
GRIK3 (104516388): glutamate receptor ionotropic, kainate 3 [K05203]
GRID1 (104509484): glutamate receptor ionotropic, delta-1 [K05206]
GLRA1 (104506613): glycine receptor subunit alpha-1 isoform X1 [K05193]
GLRA3 (104510366): glycine receptor subunit alpha-3 [K05195]
GLRB (104510717): glycine receptor subunit beta isoform X1 [K05196]
TRPV1 (104512073): transient receptor potential cation channel subfamily V member 1 [K05222]
TSPO (104506083): translocator protein [K05770]
TSPO2 (104508095): translocator protein 2 [K05770, K28974]
NR3C1 (104513041): glucocorticoid receptor isoform X1 [K05771]
GHR (104503816): growth hormone receptor [K05080]
104514570: thyroid hormone receptor beta isoform X1 [K08362]
LEPR (104516548): leptin receptor [K05062]
PRL (104506887): prolactin [K05439]
PRLR (104506618): prolactin receptor isoform X1 [K05081]
104512847: membrane-associated progesterone receptor component 2-like [K17278]
TMEM97 (104505477): transmembrane protein 97 [K26171]
